Organism: Pseudomonas taeanensis MS-3. Proteins placed by automatic annotation (unreviewed entries).

Member: molybdopterin synthase (EC 2.8.1.12). Genes: TMS3_0109535 (A0A0A1YM43)
  2 [molybdopterin-synthase sulfur-carrier protein]-C-terminal-Gly-aminoethanethioate + cyclic pyranopterin phosphate + H2O = molybdopterin + 2 [molybdopterin-synthase sulfur-carrier protein]-C-terminal Gly-Gly + 2 H(+) [RHEA:26333]
Member: molybdopterin molybdotransferase (EC 2.10.1.1). Genes: TMS3_0122060 (A0A0A1YE16)
  adenylyl-molybdopterin + molybdate = Mo-molybdopterin + AMP + H(+) [RHEA:35047]
Member: GTP 3',8-cyclase (EC 4.1.99.22). Genes: moaA (TMS3_0117880, A0A0A1YIP8)
  GTP + AH2 + S-adenosyl-L-methionine = (8S)-3',8-cyclo-7,8-dihydroguanosine 5'-triphosphate + 5'-deoxyadenosine + L-methionine + A + H(+) [RHEA:49576]
Member: cyclic pyranopterin monophosphate synthase (EC 4.6.1.17). Genes: moaC (TMS3_0109525, A0A0A1YIG9)
  (8S)-3',8-cyclo-7,8-dihydroguanosine 5'-triphosphate = cyclic pyranopterin phosphate + diphosphate [RHEA:49580]
Other members. Genes: TMS3_0122055 (A0A0A1YFR6)

Pathway: molybdopterin biosynthesis (cofactor biosynthesis) in Pseudomonas taeanensis MS-3.
